Quorum sensing - Paracoccus versutus
KEGG pathway pver02024
Organism: Paracoccus versutus (Prokaryotes > Bacteria > Alphaproteobacteria > Paracoccus)
Projected from a reference pathway through KEGG orthologs, so not all of it need apply to this organism.
Class: Cellular Processes > Cellular community - prokaryotes

Quorum sensing (QS) is a regulatory system that allows bacteria to share information about cell density and adjust gene expression accordingly. All QS bacteria produce and release chemical signal molecules called autoinducers (AIs) that increase in concentration as a function of cell density. The most commonly studied AIs belong to one of the following three categories: acylated homoserine lactones, also referred to as AI-1, used by Gram-negative bacteria; peptide signals, used by Gram-positive bacteria; and AI-2, used by both Gram-negative and Gram-positive bacteria. QS can be divided into at least 4 steps: production of AIs by the bacterial cell; release of AIs, either actively or passively, into the surrounding environment; recognition of AIs by specific receptors; and leading to changes in gene regulation once they exceed a threshold concentration. The processes controlled by QS include virulence, competence, conjugation, antibiotic production, motility, sporulation, and biofilm formation.

Interactions and regulation (reference wiring, genes placed by orthology)
- E3U25_13110 [qseC]/E3U25_00445 [qseC] activates E3U25_13115 [qseB]/E3U25_00440 [qseB] and E3U25_02710 [kdpE] by phosphorylation.

Genes
- hfq (E3U25_07200): RNA chaperone Hfq [K03666]
- E3U25_23405: anthranilate synthase component I [K01657; EC 4.1.3.27]
- E3U25_23385: aminodeoxychorismate/anthranilate synthase component II [K01658; EC 4.1.3.27]
- E3U25_05225: 3-deoxy-7-phosphoheptulonate synthase class II [K01626; EC 2.5.1.54]
- E3U25_13110: HAMP domain-containing protein [K07645; EC 2.7.13.3]
- E3U25_00445: sensor histidine kinase [K07645; EC 2.7.13.3]
- E3U25_13115: response regulator transcription factor [K07666]
- E3U25_00440: response regulator transcription factor [K07666]
- E3U25_02710: response regulator [K07667]
- E3U25_16445: LuxR family transcriptional regulator [K07782]
- trbB (E3U25_14460): P-type conjugative transfer ATPase TrbB [K20527; EC 7.4.2.8]
- trbB (E3U25_24235): P-type conjugative transfer ATPase TrbB [K20527; EC 7.4.2.8]
- trbB (E3U25_00215): P-type conjugative transfer ATPase TrbB [K20527; EC 7.4.2.8]
- trbB (E3U25_01075): P-type conjugative transfer ATPase TrbB [K20527; EC 7.4.2.8]
- trbB (E3U25_01925): P-type conjugative transfer ATPase TrbB [K20527; EC 7.4.2.8]
- E3U25_14455: conjugal transfer protein TrbC [K20528]
- E3U25_24240: conjugal transfer protein TrbC [K20528]
- E3U25_00220: conjugal transfer protein TrbC [K20528]
- E3U25_01070: conjugal transfer protein TrbC [K20528]
- E3U25_01920: conjugal transfer protein TrbC [K20528]
- E3U25_14450: conjugal transfer protein [K20529]
- E3U25_24245: conjugal transfer protein [K20529]
- E3U25_00225: conjugal transfer protein [K20529]
- E3U25_01065: conjugal transfer protein [K20529]
- E3U25_01915: conjugal transfer protein [K20529]
- E3U25_14445: conjugal transfer protein TrbE [K20530; EC 7.4.2.8]
- E3U25_24250: conjugal transfer protein TrbE [K20530; EC 7.4.2.8]
- E3U25_00230: conjugal transfer protein TrbE [K20530; EC 7.4.2.8]
- E3U25_01060: conjugal transfer protein TrbE [K20530; EC 7.4.2.8]
- E3U25_01910: conjugal transfer protein TrbE [K20530; EC 7.4.2.8]
- trbJ (E3U25_14440): P-type conjugative transfer protein TrbJ [K20266]
- trbJ (E3U25_24255): P-type conjugative transfer protein TrbJ [K20266]
- trbJ (E3U25_00235): P-type conjugative transfer protein TrbJ [K20266]
- trbJ (E3U25_01055): P-type conjugative transfer protein TrbJ [K20266]
- trbJ (E3U25_01905): P-type conjugative transfer protein TrbJ [K20266]
- trbL (E3U25_14430): P-type conjugative transfer protein TrbL [K07344]
- trbL (E3U25_24265): P-type conjugative transfer protein TrbL [K07344]
- trbL (E3U25_00245): P-type conjugative transfer protein TrbL [K07344]
- trbL (E3U25_01045): P-type conjugative transfer protein TrbL [K07344]
- trbL (E3U25_01895): P-type conjugative transfer protein TrbL [K07344]
- E3U25_14425: conjugal transfer protein TrbF [K20531]
- E3U25_24270: conjugal transfer protein TrbF [K20531]
- E3U25_00250: conjugal transfer protein TrbF [K20531]
- E3U25_01040: conjugal transfer protein TrbF [K20531]
- E3U25_01890: conjugal transfer protein TrbF [K20531]
- trbG (E3U25_14420): P-type conjugative transfer protein TrbG [K20532]
- trbG (E3U25_24275): P-type conjugative transfer protein TrbG [K20532]
- trbG (E3U25_00255): P-type conjugative transfer protein TrbG [K20532]
- trbG (E3U25_01035): P-type conjugative transfer protein TrbG [K20532]
- trbG (E3U25_01885): P-type conjugative transfer protein TrbG [K20532]
- E3U25_14415: TrbI/VirB10 family protein [K20533]
- E3U25_24280: TrbI/VirB10 family protein [K20533]
- E3U25_00260: TrbI/VirB10 family protein [K20533]
- E3U25_01030: TrbI/VirB10 family protein [K20533]
- E3U25_01880: TrbI/VirB10 family protein [K20533]
- E3U25_16265: ABC transporter substrate-binding protein [K02055]
- E3U25_23305: ABC transporter substrate-binding protein [K02055]
- E3U25_23310: ABC transporter substrate-binding protein [K02055]
- E3U25_16255: ABC transporter permease [K02053]
- E3U25_23320: ABC transporter permease [K02053]
- E3U25_16260: ABC transporter permease subunit [K02054]
- E3U25_23315: ABC transporter permease [K02054]
- E3U25_13650: ABC transporter ATP-binding protein [K02052]
- E3U25_16250: ATP-binding cassette domain-containing protein [K02052]
- E3U25_23300: ABC transporter ATP-binding protein [K02052]
- E3U25_03195: ABC transporter ATP-binding protein [K02052]
- E3U25_11915: ABC transporter substrate-binding protein [K01999]
- E3U25_12265: ABC transporter substrate-binding protein [K01999]
- E3U25_12940: branched-chain amino acid ABC transporter substrate-binding protein [K01999]
- E3U25_19635: amino acid ABC transporter substrate-binding protein [K01999]
- E3U25_19750: ABC transporter permease [K01999]
- E3U25_00135: ABC transporter substrate-binding protein [K01999]
- E3U25_00485: branched-chain amino acid ABC transporter substrate-binding protein [K01999]
- E3U25_02520: amino acid ABC transporter substrate-binding protein [K01999]
- E3U25_03030: ABC transporter substrate-binding protein [K01999]
- E3U25_05215: branched-chain amino acid ABC transporter substrate-binding protein [K01999]
- E3U25_11920: branched-chain amino acid ABC transporter permease [K01997]
- E3U25_12280: branched-chain amino acid ABC transporter permease [K01997]
- E3U25_12935: branched-chain amino acid ABC transporter permease [K01997]
- E3U25_19760: branched-chain amino acid ABC transporter permease [K01997]
- E3U25_00120: branched-chain amino acid ABC transporter permease [K01997]
- E3U25_00515: branched-chain amino acid ABC transporter permease [K01997]
- E3U25_03035: branched-chain amino acid ABC transporter permease [K01997]
- E3U25_05200: branched-chain amino acid ABC transporter permease [K01997]
- E3U25_11925: branched-chain amino acid ABC transporter permease [K01998]
- E3U25_12285: branched-chain amino acid ABC transporter permease [K01998]
- E3U25_12930: branched-chain amino acid ABC transporter permease [K01998]
- E3U25_19755: branched-chain amino acid ABC transporter permease [K01998]
- E3U25_00115: branched-chain amino acid ABC transporter permease [K01998]
- E3U25_00510: branched-chain amino acid ABC transporter permease [K01998]
- E3U25_03040: branched-chain amino acid ABC transporter permease [K01998]
- E3U25_05195: branched-chain amino acid ABC transporter permease [K01998]
- E3U25_11930: ABC transporter ATP-binding protein [K01995]
- E3U25_12270: ABC transporter ATP-binding protein [K01995]
- E3U25_12925: ABC transporter ATP-binding protein [K01995]
- E3U25_19765: ABC transporter ATP-binding protein [K01995]
- E3U25_00130: ABC transporter ATP-binding protein [K01995]
- E3U25_00505: ABC transporter ATP-binding protein [K01995]
- E3U25_03045: ABC transporter ATP-binding protein [K01995]
- E3U25_05210: ABC transporter ATP-binding protein [K01995]
- E3U25_11935: ABC transporter ATP-binding protein [K01996]
- E3U25_12275: ABC transporter ATP-binding protein [K01996]
- E3U25_12920: ABC transporter ATP-binding protein [K01996]
- E3U25_19745: ABC transporter ATP-binding protein [K01996]
- E3U25_00125: ABC transporter ATP-binding protein [K01996]
- E3U25_00500: ABC transporter ATP-binding protein [K01996]
- E3U25_03050: ATP-binding cassette domain-containing protein [K01996]
- E3U25_05205: ABC transporter ATP-binding protein [K01996]
- E3U25_19770: long-chain fatty acid--CoA ligase [K01897; EC 6.2.1.3]
- E3U25_07275: transcriptional repressor [K09823]
- ribA (E3U25_18000): GTP cyclohydrolase II [K01497; EC 3.5.4.25]
- ribD (E3U25_14645): bifunctional diaminohydroxyphosphoribosylaminopyrimidine deaminase/5-amino-6-(5-phosphoribosylamino)uracil reductase RibD [K11752; EC 3.5.4.26, 1.1.1.193]
- E3U25_12190: ABC transporter substrate-binding protein [K02035]
- E3U25_16330: ABC transporter substrate-binding protein [K02035]
- E3U25_24725: ABC transporter substrate-binding protein [K02035]
- E3U25_02370: ABC transporter substrate-binding protein [K02035]
- E3U25_02430: agropinic acid transporter substrate-binding protein [K02035]
- E3U25_02600: ABC transporter substrate-binding protein [K02035]
- E3U25_06005: ABC transporter substrate-binding protein [K02035]
- E3U25_10410: ABC transporter substrate-binding protein [K02035]
- E3U25_11000: ABC transporter permease [K02033]
- E3U25_12195: ABC transporter permease subunit [K02033, K02034]
- E3U25_16365: ABC transporter permease [K02033]
- E3U25_02380: ABC transporter permease [K02033]
- E3U25_02435: ABC transporter permease [K02033]
- E3U25_06000: ABC transporter permease [K02033]
- E3U25_10995: ABC transporter permease [K02034]
- E3U25_16370: ABC transporter permease [K02034]
- E3U25_02375: ABC transporter permease [K02034]
- E3U25_02440: ABC transporter permease [K02034]
- E3U25_05995: ABC transporter permease [K02034]
- E3U25_10990: ABC transporter ATP-binding protein [K02031, K02032]
- E3U25_12180: ABC transporter ATP-binding protein [K02031]
- E3U25_16375: ABC transporter ATP-binding protein [K02031, K02032]
- E3U25_02395: ABC transporter ATP-binding protein [K02031, K02032]
- E3U25_02445: ABC transporter ATP-binding protein [K02031, K02032]
- E3U25_05990: ABC transporter ATP-binding protein [K02031]
- E3U25_12185: ABC transporter ATP-binding protein [K02032]
- E3U25_05985: ABC transporter ATP-binding protein [K02032]
- yidC (E3U25_23500): membrane protein insertase YidC [K03217]
- secE (E3U25_16670): preprotein translocase subunit SecE [K03073]
- secG (E3U25_09040): preprotein translocase subunit SecG [K03075]
- secY (E3U25_16475): preprotein translocase subunit SecY [K03076]
- yajC (E3U25_14160): preprotein translocase subunit YajC [K03210]
- secA (E3U25_21095): preprotein translocase subunit SecA [K03070; EC 7.4.2.8]
- ftsY (E3U25_04280): signal recognition particle-docking protein FtsY [K03110]
- secB (E3U25_20255): protein-export chaperone SecB [K03071]
- E3U25_03770: signal recognition particle protein [K03106; EC 3.6.5.4]

Compounds on the reference map, across all species
Oxygen; Orthophosphate; Sulfate; Succinate semialdehyde; 4-Aminobutanoate; L-Noradrenaline; L-Adrenaline; L-Fucose; N-Butyryl-L-homoserine lactone; N-(3-Oxooctanoyl)homoserine lactone; N-Heptanoylhomoserine lactone; N-(3-Hydroxy-7-cis-tetradecenoyl)homoserine lactone; 2-Heptyl-3-hydroxy-quinolone; AI-2; 3',5'-Cyclic diGMP; CAI-1; N-Acyl-L-homoserine lactone; cis-11-Methyl-2-dodecenoic acid; 2-Heptyl-4(1H)-quinolone; N-(4-Coumaroyl)-L-homoserine lactone; (4S)-4-Hydroxy-5-phosphooxypentane-2,3-dione; N-(3-Hydroxybutanoyl)-L-homoserine lactone; N-Hexanoyl-L-homoserine lactone; N-(3-Oxohexanoyl)-L-homoserine lactone; N-Octanoyl-L-homoserine lactone; N-3-Hydroxyoctanoyl-L-homoserine lactone; N-3-Oxo-dodecanoyl-L-homoserine lactone; cis-2-Dodecenoic acid; AIP-1; CSP; CSP; Blp; SHP2; SHP3; cCF10; iCF10; cAD1; iAD1; ComX pheromone; PhrA pentapeptide; PhrC pentapeptide; PhrE pentapeptide; PhrF pentapeptide; PhrG pentapeptide; PhrH pentapeptide; PhrK pentapeptide; NprX peptide; PapR peptide; AIP-2; AIP-3; AIP-4; AgrD peptide; AgrD1 peptide; GBAP; R-THMF

Related pathways
- Flagellar assembly
